One subsystem of EMBL GEMs Brevibacillus massiliensis, a genome-scale metabolic model of Brevibacillus massiliensis: 4 reactions and 7 genes.
The model file names no subsystems; reactions are grouped by the subsystem or pathway that their identifiers have in BiGG, VMH, KEGG or MetaCyc, so a group may be only a fragment of its pathway.

reaction | equation | compartment | EC | gene rule | PMID
Glutamine synthetase | ATP + L-Glutamate + Ammonium → ADP + L-Glutamine + H+ + Phosphate | cytosol | 6.3.1.2 | WP_019119221.1 or WP_019119496.1 or WP_019123384.1 | -
Glutaminase | L-Glutamine + H2O → L-Glutamate + Ammonium | cytosol | 6.3.5.5 | WP_019121841.1 | -
Glutamate dehydrogenase  NAD | L-Glutamate + H2O + NAD+ → 2-Oxoglutarate + H+ + NADH + Ammonium | cytosol | 1.4.1.4 | WP_019122936.1 | -
Glutamate synthase (NADPH) | 2-Oxoglutarate + L-Glutamine + H+ + NADPH → 2 L-Glutamate + NADP+ | cytosol | 1.4.1.13 | WP_026074116.1 and WP_035286964.1 | -

Subsystem: Glutamate metabolism